# RNA biosynthesis > RNA polymerase II-dependent transcription > RNA polymerase-II phosphorylation/dephosphorylation > CTDK-I protein kinase complex

Organism: Miscanthus sinensis
Source: MapMan bin assignment (PLAZA 5.0)

RNA biosynthesis > RNA polymerase II-dependent transcription > RNA polymerase-II phosphorylation/dephosphorylation > CTDK-I protein kinase complex > catalytic component CDKC-1/CTK1 (6):
Misin01G097600, Misin02G085300, Misin07G292000, Misin13G125800, Misin16G128600, Misin17G128300

RNA biosynthesis > RNA polymerase II-dependent transcription > RNA polymerase-II phosphorylation/dephosphorylation > CTDK-I protein kinase complex > T-class cyclin regulatory component (6):
Misin01G473800, Misin11G181800, Misin12G213900, Misin14G089300, Misin18G095600, Misin19G094600

Identifier: 15.3.2.1
Parent bin: RNA biosynthesis > RNA polymerase II-dependent transcription > RNA polymerase-II phosphorylation/dephosphorylation
Child terms with annotated genes: RNA biosynthesis > RNA polymerase II-dependent transcription > RNA polymerase-II phosphorylation/dephosphorylation > CTDK-I protein kinase complex > catalytic component CDKC-1/CTK1 (6); RNA biosynthesis > RNA polymerase II-dependent transcription > RNA polymerase-II phosphorylation/dephosphorylation > CTDK-I protein kinase complex > T-class cyclin regulatory component (6)
